Organism: Brassica rapa FPsc
Source: Brapa_fpscCyc enzyme list, placed on PMN pathways by enzyme name (computationally predicted pathway/genome database)

Reaction steps:
1. feruloyl-CoA + 16-hydroxypalmitate => coenzyme A + 16-feruloyloxypalmitate (EC 2.3.1.188)
   enzyme: omega-hydroxypalmitate O-feruloyl transferase, encoded by Brara.K00387, Brara.F01655, Brara.F02242, Brara.G01504, Brara.G02598, Brara.B01623, Brara.J00180, Brara.D01116

Genes (8): Brara.K00387, Brara.F01655, Brara.F02242, Brara.G01504, Brara.G02598, Brara.B01623, Brara.J00180, Brara.D01116

This is the pathway esterified suberin biosynthesis

Identifier: PWY-7120
Pathway class: Metabolic Clusters; Plant Cell Structures
Linked pathways: 16-hydroxypalmitate -> suberin monomers biosynthesis
Evidence in the reference record: experimental
References: PMID 19759341, 19846769, 17259262

Summary (from the reference record of this pathway):
Suberin is a polymeric plant cell wall constituent mainly found in the epidermal tissues of underground plant parts. Suberin consists of two domains, a polyaromatic and a polyaliphatic domain. The polyaromatics are predominately located within the primary cell wall, and the polyaliphatics are located between the primary cell wall and the plasmalemma. The two domains are supposed to be cross-linked. Esterification of the different aliphatic monomers to the aromatic components and glycerol may be an important means of achieving the cross-linking that is required to form a protective hydrophobic polymeric matrix [PMID 19846769].
